Organism: Danio rerio

Receptors in cell-cell communication lists:
notch1b: listed by CellChatDB, ConnectomeDB2025; NOTCH signalling; cell-cell contact; inferred from the human pair; PMID 22353464, 11006133, 30289388, 32820046, 9819428
notch2: listed by CellChatDB, ConnectomeDB2025; NOTCH signalling; cell-cell contact; inferred from the human pair; PMID 22353464, 10958687, 30289388, 32820046
notch3: listed by CellChatDB, ConnectomeDB2025; NOTCH signalling; cell-cell contact; inferred from the human pair; PMID 22353464, 11006133, 12482954, 18182388
notch1a (Neurogenic locus notch homolog protein 1): listed by CellChatDB; NOTCH signalling; cell-cell contact; PMID 22353464
si:ch73-281k2.5: listed by CellChatDB; NOTCH signalling; cell-cell contact; PMID 22353464

Ligand: dld
Protein name: Delta-like protein D